# D-Amino acid metabolism - Streptomyces pratensis
KEGG pathway sfa00470
Organism: Streptomyces pratensis (Prokaryotes > Bacteria > Actinomycetota > Streptomyces)
Derived from the reference map by orthology, which does not show that the pathway is active here.
Class: Metabolism > Metabolism of other amino acids

[Reactions]
* cis-4-Hydroxy-D-proline => 1-Pyrroline-4-hydroxy-2-carboxylate. cis-4-Hydroxy-D-proline + Oxygen <=> 1-Pyrroline-4-hydroxy-2-carboxylate + Hydrogen peroxide (R04221, EC 1.4.3.3). Catalysed by D-amino-acid oxidase: Sfla_0667.
* D-Arginine => D-Ornithine. D-Arginine + H2O <=> D-Ornithine + Urea (R02458, EC 3.5.3.10). Catalysed by guanidinobutyrase / D-arginase: Sfla_4140.
* D-Ornithine => 5-Amino-2-oxopentanoic acid. D-Ornithine + H2O + Oxygen <=> 5-Amino-2-oxopentanoic acid + Ammonia + Hydrogen peroxide (R02457, EC 1.4.3.3). Catalysed by D-amino-acid oxidase: Sfla_0667.
* D-Arginine => 5-Guanidino-2-oxopentanoate. D-Arginine + H2O + Oxygen <=> 5-Guanidino-2-oxopentanoate + Ammonia + Hydrogen peroxide (R02923, EC 1.4.3.3). Catalysed by D-amino-acid oxidase: Sfla_0667.
* L-Alanine <=> D-Alanine (R00401, EC 5.1.1.1). Catalysed by alanine racemase: Sfla_2479.
* D-Alanine => D-Alanyl-D-alanine. ATP + 2 D-Alanine <=> ADP + Orthophosphate + D-Alanyl-D-alanine (R01150, EC 6.3.2.4). Catalysed by D-alanine-D-alanine ligase: Sfla_1741.
* D-Glutamine => D-Glutamate. D-Glutamine + H2O <=> D-Glutamate + Ammonia (R01579, EC 3.5.1.2). Catalysed by glutaminase: Sfla_6000; phosphoribosylformylglycinamidine synthase subunit PurQ / glutaminase: Sfla_3010.
* D-Glutamate => UDP-N-acetylmuramoyl-L-alanyl-D-glutamate. ATP + UDP-N-acetylmuramoyl-L-alanine + D-Glutamate <=> ADP + Orthophosphate + UDP-N-acetylmuramoyl-L-alanyl-D-glutamate (R02783, EC 6.3.2.9). Catalysed by UDP-N-acetylmuramoylalanine--D-glutamate ligase: Sfla_4734.
* N-Acetyl-D-glutamate <=> N-Acetyl-L-glutamate (R13097, EC 5.1.1.25). Catalysed by L-Ala-D/L-Glu epimerase / N-acetyl-D-glutamate racemase: Sfla_0473.
* L-Glutamate <=> D-Glutamate (R00260, EC 5.1.1.3). Catalysed by glutamate racemase: Sfla_5786.
* D-Proline => 1-Pyrroline-2-carboxylate. D-Proline + Oxygen <=> 1-Pyrroline-2-carboxylate + Hydrogen peroxide (R02894, EC 1.4.3.3). Catalysed by D-amino-acid oxidase: Sfla_0667.
* LL-2,6-Diaminoheptanedioate <=> meso-2,6-Diaminoheptanedioate (R02735, EC 5.1.1.7). Catalysed by diaminopimelate epimerase: Sfla_1565.
* meso-2,6-Diaminoheptanedioate => L-Lysine. meso-2,6-Diaminoheptanedioate <=> L-Lysine + CO2 (R00451, EC 4.1.1.20). Catalysed by diaminopimelate decarboxylase: Sfla_0136, Sfla_0485, Sfla_0987, Sfla_1973, Sfla_6299.

[Compounds on the reference map, across all species]
Pyruvate; L-Glutamate; 2-Oxoglutarate; Oxaloacetate; Glycine; L-Alanine; L-Lysine; L-Aspartate; L-Arginine; L-Glutamine; L-Serine; L-Methionine; L-Ornithine; L-Phenylalanine; Acetaldehyde; L-Cysteine; D-Alanine; Putrescine; L-Histidine; L-Proline; Phenylpyruvate; L-Threonine; D-Glutamate; D-Aspartate; 5-Aminopentanoate; 2,5-Dioxopentanoate; D-Ornithine; N-Acetyl-L-glutamate; LL-2,6-Diaminoheptanedioate; meso-2,6-Diaminoheptanedioate; UDP-N-acetylmuramoyl-L-alanyl-D-glutamate; D-Lysine; D-Serine; D-Proline; D-Arginine; D-Cysteine; D-Glutamine; D-Threonine; D-Methionine; D-Alanyl-D-alanine; 5-Amino-2-oxopentanoic acid; Hydroxyproline; 4-Methylthio-2-oxobutanoic acid; Bacitracin; Cadaverine; D-Lombricine; 5-Oxo-D-proline; D-Phenylalanine; N-Phospho-D-lombricine; 6-Amino-2-oxohexanoate; 2-Amino-4-oxopentanoic acid; cis-4-Hydroxy-D-proline; 1-Pyrroline-2-carboxylate; 5-Guanidino-2-oxopentanoate; 5-D-Glutamyl-D-glutamyl-peptide; (2R,4S)-2,4-Diaminopentanoate; O-D-Alanyl-poly(ribitol phosphate); 1-Pyrroline-4-hydroxy-2-carboxylate; D-Alanyl-alanyl-poly(glycerolphosphate); (2R,5S)-2,5-Diaminohexanoate; N-Acetyl-D-phenylalanine; 2-Amino-5-oxohexanoate; Linatine; 2-Oxo-4-hydroxy-5-aminovalerate; Pyrrole-2-carboxylate; D-Histidine; Staphylopine; (2S)-2-Amino-4-{[(1R)-1-carboxy-2-(1H-imidazol-4-yl)ethyl]amino}butanoate; N-Acetyl-D-glutamate

[Related pathways]
* Glycolysis / Gluconeogenesis; Citrate cycle (TCA cycle); Alanine, aspartate and glutamate metabolism; Glycine, serine and threonine metabolism; Cysteine and methionine metabolism; Lysine biosynthesis; Lysine degradation; Arginine and proline metabolism; Histidine metabolism; Phenylalanine metabolism; Peptidoglycan biosynthesis; Pyruvate metabolism
